# Chromatin organisation > post-translational histone modification > histone lysine methylation > class-IV histone methyltransferase (ATXR)

Organism: Quercus lobata
Source: MapMan bin assignment (PLAZA 5.0)

Genes assigned to this bin (2):
- ATXR5 (TRITHORAX-RELATED PROTEIN 5)
- ATXR6 (TRITHORAX-RELATED PROTEIN 6)

Identifier: 12.3.3.5
Parent bin: Chromatin organisation > post-translational histone modification > histone lysine methylation
